Organism: Mus musculus (translated from human by orthology)
Evidence: text mining, prediction, high-throughput screens or automatic expansion of pathway diagrams; not curated as such by hand

Text-mined or predicted regulation:
1. Transcription factors without a cited paper, each regulates transcription of [this gene product]: Brf2 [ReMap, DoRothEA confidence D]; Cebpa, Ctcf, Egr1, Gata3, Hnf4a, Stat1, Tfap2c [PAZAR, DoRothEA confidence D]

Target: Hycc2
Identifier: Q8C729
Protein name: Hyccin 2